External stimuli response > pathogen > effector-triggered immunity (ETI) network > TNL-mediated effector-triggered immunity > effector receptor (NLR)
Amborella trichopoda, MapMan bin assignment (PLAZA 5.0)

Identifier: 26.9.2.1.1
Parent bin: External stimuli response > pathogen > effector-triggered immunity (ETI) network > TNL-mediated effector-triggered immunity

Genes assigned to this bin (4):
ATR1152G003 ATR1152G012 ATR1152G038 ATR1152G081
